Organism: Anditalea andensis. Proteins placed by automatic annotation (unreviewed entries).

Sub-pathway: L-valine from pyruvate
Step 1 of 4: acetolactate synthase (EC 2.2.1.6). Genes: EL17_04530 (A0A074L197), EL17_04535 (A0A074L369)
  2 pyruvate + H(+) = (2S)-2-acetolactate + CO2 [RHEA:25249]
Step 3 of 4: dihydroxy-acid dehydratase (EC 4.2.1.9). Genes: ilvD (EL17_04540, A0A074KY86)
  (2R,3R)-2,3-dihydroxy-3-methylpentanoate = (S)-3-methyl-2-oxopentanoate + H2O [RHEA:27694]
  (2R)-2,3-dihydroxy-3-methylbutanoate = 3-methyl-2-oxobutanoate + H2O [RHEA:24809]
Step 4 of 4: branched-chain-amino-acid transaminase (EC 2.6.1.42). Genes: EL17_03580 (A0A074L0T7)
  L-valine + 2-oxoglutarate = 3-methyl-2-oxobutanoate + L-glutamate [RHEA:24813]
  L-leucine + 2-oxoglutarate = 4-methyl-2-oxopentanoate + L-glutamate [RHEA:18321]
  L-isoleucine + 2-oxoglutarate = (S)-3-methyl-2-oxopentanoate + L-glutamate [RHEA:24801]

Not placed at a step:
Other members. Genes: EL17_04525 (A0A074L530)

Pathway: L-valine biosynthesis (amino-acid biosynthesis) in Anditalea andensis.
